Organism: Cucumis sativus L.
Source: MapMan bin assignment (PLAZA 5.0)

Genes assigned to this bin (2):
- CsaV3_3G048300
- CsaV3_4G026290

MapMan bin: RNA processing > RNA 3'-end processing > mRNA polyadenylation > Cleavage and Polyadenylation Specificity Factor (CPSF) complex > component Symplekin/Pta1
Identifier: 16.3.1.2.9
Parent bin: RNA processing > RNA 3'-end processing > mRNA polyadenylation > Cleavage and Polyadenylation Specificity Factor (CPSF) complex
